Organism: Rickettsia prowazekii Madrid E, genome GCF_000195735.1 (Alphaproteobacteria); 4 of 7 orthologous groups of one pathway present.

- Dcd, dCTP deaminase (COG0717; EC 3.5.4.13): RP_RS00345 (WP_004596559.1, 188 aa)
  dCTP + H2O + H(+) = dUTP + NH4(+)
- Dut, dUTP pyrophosphatase (dUTPase) (COG0756; EC 3.6.1.23): RP_RS02015 (WP_004597580.1, 148 aa)
  dUTP + H2O = dUMP + diphosphate + H(+)
- ThyX, Thymidylate synthase, FAD-dependent (COG1351; EC 2.1.1.148): RP_RS01520 (WP_004597389.1, 294 aa)
  dUMP + (6R)-5,10-methylene-5,6,7,8-tetrahydrofolate + NADPH + H(+) = dTMP + (6S)-5,6,7,8-tetrahydrofolate + NADP(+)
- Tmk, Thymidylate kinase (COG0125; EC 2.7.4.9): RP_RS03480 (WP_004596365.1, 203 aa)
  dTMP + ATP = dTDP + ADP
Not found in this genome: NrdD (COG1328), Dut2 (COG4508), ThyA (COG0207)

Pathway or system: Thymidylate biosynthesis.
